Tetrahydrofolate interconversion in Stegodyphus mimosarum

Class: One-carbon metabolism. Proteins placed by automatic annotation (unreviewed entries).

Member: glycine hydroxymethyltransferase (EC 2.1.2.1). Genes: X975_13707 (A0A087SVN2), X975_03722 (A0A087U5U6)
  (6R)-5,10-methylene-5,6,7,8-tetrahydrofolate + glycine + H2O = (6S)-5,6,7,8-tetrahydrofolate + L-serine [RHEA:15481]
Other members. Genes: X975_00085 (A0A087TMN1), X975_20143 (A0A087TNB2)
